Glyoxylate and dicarboxylate metabolism in Acinetobacter junii CIP 64 5
Subsystem of AGORA2 Acinetobacter junii CIP 64 5, a genome-scale metabolic model of Acinetobacter junii CIP 64 5, version 2.01. It holds 11 reactions and 13 genes.

1. formamidase, EC 3.5.1.49
   Formamide + Water → Formate + Ammonium  (cytosol)

2. Glycoaldehyde:CO2 ligase, EC 4.1.1.40
   Carbon dioxide + glycolaldehyde → proton + 3-hydroxypyruvate  (cytosol)
   Genes: F948_RS05455
   MetaNetX MNXR3013

3. hydroxypyruvate isomerase, EC 5.3.1.22
   3-hydroxypyruvate ⇌ 2-Hydroxy-3-oxopropanoate  (cytosol)
   Genes: F948_RS05140
   MetaNetX MNXR3014

4. tartronate semialdehyde reductase irreversible
   2-Hydroxy-3-oxopropanoate + proton + Nicotinamide adenine dinucleotide - reduced → D-glycerate + Nicotinamide adenine dinucleotide  (cytosol)
   Genes: F948_RS05135 or F948_RS05135

5. tartronate semialdehyde reductase, NADP, EC 1.1.1.60
   2-Hydroxy-3-oxopropanoate + proton + Nicotinamide adenine dinucleotide phosphate - reduced ⇌ D-glycerate + Nicotinamide adenine dinucleotide phosphate  (cytosol)
   Genes: F948_RS05135 or F948_RS05135
   MetaNetX MNXR6034

6. glu-L[c]:ferredoxin oxidoreductase (transaminating), EC 1.4.7.1
   Oxidized ferredoxin + 2 L-glutamate ⇌ 2-Oxoglutarate + Reduced ferredoxin + L-glutamine  (cytosol)
   Genes: 1217664.3.1218_5.peg
   MetaNetX MNXR35431

7. Glyoxylate synthase, reversible, EC 2.3.3.9
   Coenzyme A + proton + L-malate ⇌ Acetyl-CoA + glyoxylate + Water  (cytosol)
   Genes: 1217664.3.1482_45.peg
   MetaNetX MNXR3388

8. Glyoxylate Oxidase
   glyoxylate + Water + Nicotinamide adenine dinucleotide → 2 proton + Nicotinamide adenine dinucleotide - reduced + oxalate(2-)  (cytosol)
   Genes: F948_RS11005 or F948_RS07035 or WP_004961979.1 or F948_RS02205
   MetaNetX MNXR100304

9. Glycolate dehydrogenase (NAD), EC 1.1.1.26
   glyoxylate + proton + Nicotinamide adenine dinucleotide - reduced → glycolate + Nicotinamide adenine dinucleotide  (cytosol)
   Genes: (F948_RS02315 and F948_RS02315) or F948_RS02315
   MetaNetX MNXR2759

10. Glycolate Dehydrogenase (NADP), EC 1.1.1.79
   glyoxylate + proton + Nicotinamide adenine dinucleotide phosphate - reduced → glycolate + Nicotinamide adenine dinucleotide phosphate  (cytosol)
   Genes: F948_RS02315 and F948_RS02315
   Rhea 10995; KEGG R00465; MetaNetX MNXR100332

11. Phosphoglycolate Phosphatase, EC 3.1.3.18
   2-phosphonatoglycolate(3-) + Water → glycolate + hydrogenphosphate  (cytosol)
   Genes: F948_RS03755 or F948_RS00480 or WP_004966917.1
   MetaNetX MNXR4193